(R)-mevalonate biosynthesis in Casuarius casuarius

Class: Metabolic intermediate biosynthesis. Proteins placed by automatic annotation (unreviewed entries).

Sub-pathway: (R)-mevalonate from acetyl-CoA
Step 2 of 3: hydroxymethylglutaryl-CoA synthase (EC 2.3.3.10). Genes: Hmgcs1 (CASCAS_R04714, A0A7K8MUF2), Hmgcs2 (CASCAS_R05583, A0A7K8NID5)
  acetoacetyl-CoA + acetyl-CoA + H2O = (3S)-3-hydroxy-3-methylglutaryl-CoA + CoA + H(+) [RHEA:10188]
Step 3 of 3: hydroxymethylglutaryl-CoA reductase (NADPH) (EC 1.1.1.34). Genes: Hmgcr (CASCAS_R04747, A0A7K8MUJ7)
  (R)-mevalonate + 2 NADP(+) + CoA = (3S)-3-hydroxy-3-methylglutaryl-CoA + 2 NADPH + 2 H(+) [RHEA:15989]
